MapMan bin: RNA biosynthesis > transcriptional regulation > bZIP  transcription factor superfamily
Species: Daucus carota
Database: MapMan bin assignment (PLAZA 5.0)
Identifier: 15.5.4
Parent bin: RNA biosynthesis > transcriptional regulation
Child terms with annotated genes: RNA biosynthesis > transcriptional regulation > bZIP  transcription factor superfamily > transcription factor (bZIP) (67); RNA biosynthesis > transcriptional regulation > bZIP  transcription factor superfamily > transcription factor (DOG) (9); RNA biosynthesis > transcriptional regulation > bZIP  transcription factor superfamily > transcription factor (HY5) (2); RNA biosynthesis > transcriptional regulation > bZIP  transcription factor superfamily > TGA transcription factor activity (16)

RNA biosynthesis > transcriptional regulation > bZIP  transcription factor superfamily > transcription factor (bZIP) (67):
- DCAR_021480
- DCAR_009151
- DCAR_000690
- DCAR_009857
- DCAR_003659
- DCAR_020060
- DCAR_003169
- DCAR_019449
- DCAR_021825
- DCAR_022938
- DCAR_012720
- DCAR_022457
- DCAR_021009
- DCAR_013520
- DCAR_009765
- DCAR_008218
- DCAR_006961
- DCAR_010092
- DCAR_010997
- DCAR_013537
- DCAR_028432
- DCAR_001561
- DCAR_009964
- DCAR_007539
- DCAR_001141
- DCAR_004782
- DCAR_020616
- DCAR_023944
- DCAR_019240
- DCAR_020766
- DCAR_020597
- DCAR_012705
- DCAR_005758
- DCAR_022020
- DCAR_004549
- DCAR_001450
- DCAR_009107
- DCAR_010801
- DCAR_025821
- DCAR_004268
- DCAR_011611
- DCAR_002896
- DCAR_025934
- DCAR_007210
- DCAR_021277
- DCAR_001701
- DCAR_002897
- DCAR_001125
- DCAR_001831
- DCAR_022792
- DCAR_009159
- DCAR_002023
- DCAR_020756
- DCAR_013381
- DCAR_022924
- DCAR_006686
- DCAR_017622
- DCAR_019806
- DCAR_022810
- DCAR_030068
- DCAR_006652
- DCAR_029264
- DCAR_017518
- DCAR_030478
- DCAR_003998
- DCAR_026693
- DCAR_014428

RNA biosynthesis > transcriptional regulation > bZIP  transcription factor superfamily > transcription factor (DOG) (9):
- DCAR_019598
- DCAR_019599
- DCAR_013177
- DCAR_024013
- DCAR_028859
- DCAR_021026
- DCAR_009598
- DCAR_019600
- DCAR_018692

RNA biosynthesis > transcriptional regulation > bZIP  transcription factor superfamily > transcription factor (HY5) (2):
- DCAR_030415
- DCAR_003095

RNA biosynthesis > transcriptional regulation > bZIP  transcription factor superfamily > TGA transcription factor activity (16):
DCAR_001004, DCAR_002099, DCAR_006160, DCAR_012190, DCAR_012848, DCAR_013173, DCAR_013560, DCAR_013633, DCAR_013644, DCAR_014251, DCAR_016872, DCAR_019835, DCAR_020542, DCAR_023829, DCAR_029986, DCAR_030075
